# Complement C1q

Organism: Rattus norvegicus

## Subunits
Complement C1q subcomponent subunit C (C1qc, UniProt Q5RJZ8). C1q associates with the proenzymes C1r and C1s to yield C1, the first component of the serum complement system. The collagen-like regions of C1q interact with the Ca(2+)-dependent C1r(2)C1s(2) proenzyme complex, and efficient activation of C1 takes place on interaction of the globular heads of C1q with the Fc regions of IgG or IgM antibody present in immune complexes.
Complement C1q subcomponent subunit B (C1qb, UniProt P31721). C1q associates with the proenzymes C1r and C1s to yield C1, the first component of the serum complement system. The collagen-like regions of C1q interact with the Ca(2+)-dependent C1r(2)C1s(2) proenzyme complex, and efficient activation of C1 takes place on interaction of the globular heads of C1q with the Fc regions of IgG or IgM antibody present in immune complexes.
Complement C1q subcomponent subunit A (C1qa, UniProt Q5RJK1). C1q associates with the proenzymes C1r and C1s to yield C1, the first component of the serum complement system. The collagen-like regions of C1q interact with the Ca(2+)-dependent C1r(2)C1s(2) proenzyme complex, and efficient activation of C1 takes place on interaction of the globular heads of C1q with the Fc regions of IgG or IgM antibody present in immune complexes.

## Reactions it takes part in
C1r,C1s Complex + Complement C1q => [Complement C1q:C1r,C1s Complex]

## Regulation
[Complement C1q:C1r,C1s Complex] activates (+) Complement C2 with Mg++
[Complement C1q:C1r,C1s Complex] activates (+) Complement C4